Pathway: Epithelial cell signaling in Helicobacter pylori infection - Pipistrellus kuhlii (Kuhl's pipistrelle)
KEGG pathway pkl05120
Organism: Pipistrellus kuhlii (Kuhl's pipistrelle) (Eukaryotes > Animals > Mammals > Chiroptera)
The steps and any description are KEGG's general ones. This genome's genes are matched to them by orthology.
Class: Human Diseases > Infectious disease: bacterial

Two major virulence factors of H. pylori are the vacuolating cytotoxin (VacA) and the cag type-IV secretion system (T4SS) and its translocated effector protein, cytotoxin-associated antigen A (CagA). VacA binds to lipid rafts and glycosylphosphatidylinositol-anchored proteins (GPI-APs) of the target cell membrane. After insertion into the plasma membrane, VacA channels are endocytosed and eventually reach late endosomal compartments, increasing their permeability to anions with enhancement of the electrogenic vacuolar ATPase (v-ATPase) proton pump. In the presence of weak bases, osmotically active acidotropic ions will accumulate in the endosomes. This leads to water influx and vesicle swelling, an essential step in vacuole formation. In addition, it is reported that the VacA cleavage product binds to the tyrosine phosphatase receptor zeta (Ptprz) on epithelial cells and the induced signaling leads to the phosphorylation of the G protein-coupled receptor kinase-interactor 1 (Git1) and induces ulcerogenesis in mice. The other virulence factor cag T4SS mediates the translocation of the effector protein CagA, which is subsequently phosphorylated by a Src kinase. Phosphorylated CagA interacts with the protein tyrosine phosphatase SHP-2, thus stimulating its phosphatase activity. Activated SHP-2 is able to induce MAPK signalling through Ras/Raf-dependent and -independent mechanisms. Deregulation of this pathway by CagA may lead to abnormal proliferation and movement of gastric epithelial cells.

Interactions and regulation (reference wiring, genes placed by orthology):
Key: -> activation, -| inhibition, => induced expression, =| repressed expression, --- binding, -+- dissociation, ..> indirect effect, -/- lost interaction, ... state change.
F11R group (F11R, JAM2, JAM3, IGSF5, 118720082 [JAM4]) --- TJP1
ADAM17 -> HBEGF
HBEGF -> EGFR
CXCL8 -> CXCR2/118709185 [CXCR1]
CXCR2/118709185 [CXCR1] ..> ADAM10
ADAM10 -> HBEGF
CSK -| SRC/LYN
PAK1 -> MAP3K14
PAK1 ..> MAP2K4 (phosphorylation)
MAP3K14 -> the complex of CHUK + IKBKG + IKBKB (phosphorylation)
MAP2K4 -> MAPK9/MAPK10/MAPK8 (phosphorylation)
MAPK9/MAPK10/MAPK8 -> JUN
JUN => CXCL8; 118705328 [CXCL1_2_3]
CHUK phosphorylates NFKBIA
NFKBIA -+- NFKB1/RELA
NFKB1/RELA => CCL5; 118705328 [CXCL1_2_3]; CXCL8
IKBKB phosphorylates NFKBIA
MAPK13 group (MAPK13, MAPK14, MAPK12, MAPK11) => CXCL8; 118705328 [CXCL1_2_3]
PTPRZ1 ..> GIT1 (phosphorylation)
NOD1 ..> NFKB1/RELA
ATP6V1H group (ATP6V1H, ATP6V1A, ATP6V0D2, ATP6V0D1, ATP6V1B1, ATP6V1B2, ATP6V1C2, ATP6V1C1, ATP6V1D, ATP6V1E2, ATP6V1E1, ATP6V1F, ATP6V1G1, ATP6V1G2, ATP6V1G3, ATP6V0E1, ATP6V0E2, TCIRG1, ATP6V0A2, ATP6V0A4, ATP6V0A1, ATP6V0C, ATP6V0B, ATP6AP1, 118728199 [ATPeV1C], 118703425 [ATPeV1D], 118710782 [ATPeV1E], 118705151 [ATPeV0C]) is linked to H+ (relation type not given)

Genes:
PLCG1 (118708113): 1-phosphatidylinositol 4,5-bisphosphate phosphodiesterase gamma-1 isoform X1 [K01116; EC 3.1.4.11]
ATP6V1H (118718257): V-type proton ATPase subunit H isoform X1 [K02144]
ATP6V1A (118724554): V-type proton ATPase catalytic subunit A [K02145; EC 7.1.2.2]
ATP6V0D2 (118718533): V-type proton ATPase subunit d 2 isoform X1 [K02146]
ATP6V0D1 (118720391): V-type proton ATPase subunit d 1 isoform X1 [K02146]
ATP6V1B1 (118717509): V-type proton ATPase subunit B, kidney isoform isoform X1 [K02147]
ATP6V1B2 (118726094): V-type proton ATPase subunit B, brain isoform isoform X1 [K02147]
ATP6V1C2 (118715949): V-type proton ATPase subunit C 2 isoform X1 [K02148]
ATP6V1C1 (118718153): V-type proton ATPase subunit C 1 isoform X1 [K02148]
118728199: LOW QUALITY PROTEIN: V-type proton ATPase subunit C 1-like [K02148]
118703425: V-type proton ATPase subunit D-like [K02149]
ATP6V1D (118716521): V-type proton ATPase subunit D isoform X1 [K02149]
118710782: LOW QUALITY PROTEIN: V-type proton ATPase subunit E 1-like [K02150]
ATP6V1E2 (118717811): V-type proton ATPase subunit E 2 [K02150]
ATP6V1E1 (118728791): V-type proton ATPase subunit E 1 isoform X1 [K02150]
ATP6V1F (118712563): V-type proton ATPase subunit F isoform X1 [K02151]
ATP6V1G1 (118716087): V-type proton ATPase subunit G 1 [K02152]
ATP6V1G2 (118716982): V-type proton ATPase subunit G 2 [K02152]
ATP6V1G3 (118720362): V-type proton ATPase subunit G 3 isoform X1 [K02152]
ATP6V0E1 (118711566): V-type proton ATPase subunit e 1 [K02153]
ATP6V0E2 (118714467): V-type proton ATPase subunit e 2 [K02153]
TCIRG1 (118706850): V-type proton ATPase 116 kDa subunit a3 [K02154]
ATP6V0A2 (118710434): V-type proton ATPase 116 kDa subunit a2 isoform X1 [K02154]
ATP6V0A4 (118713530): V-type proton ATPase 116 kDa subunit a isoform X1 [K02154]
ATP6V0A1 (118726660): V-type proton ATPase 116 kDa subunit a1 isoform X1 [K02154]
ATP6V0C (118702970): V-type proton ATPase 16 kDa proteolipid subunit [K02155]
118705151: LOW QUALITY PROTEIN: V-type proton ATPase 16 kDa proteolipid subunit-like [K02155]
CASP3 (118729116): caspase-3 isoform X1 [K02187; EC 3.4.22.56]
NFKB1 (118703354): nuclear factor NF-kappa-B p105 subunit isoform X1 [K02580]
ATP6V0B (118722661): V-type proton ATPase 21 kDa proteolipid subunit isoform X1 [K03661]
ATP6AP1 (118706405): V-type proton ATPase subunit S1 [K03662]
118709185: C-X-C chemokine receptor type 1 [K04175]
EGFR (118727800): epidermal growth factor receptor [K04361; EC 2.7.10.1]
RAC1 (118710908): ras-related C3 botulinum toxin substrate 1 isoform X1 [K04392]
CDC42 (118722445): cell division control protein 42 homolog isoform X1 [K04393]
PAK1 (118713677): serine/threonine-protein kinase PAK 1 [K04409; EC 2.7.11.1]
MAP2K4 (118726732): dual specificity mitogen-activated protein kinase kinase 4 isoform X1 [K04430; EC 2.7.12.2]
MAPK9 (118725940): mitogen-activated protein kinase 9 isoform X1 [K04440; EC 2.7.11.24]
MAPK10 (118728660): mitogen-activated protein kinase 10 isoform X1 [K04440; EC 2.7.11.24]
MAPK8 (118732117): mitogen-activated protein kinase 8 isoform X1 [K04440; EC 2.7.11.24]
MAPK13 (118705126): mitogen-activated protein kinase 13 [K04441; EC 2.7.11.24]
MAPK14 (118705127): mitogen-activated protein kinase 14 isoform X1 [K04441; EC 2.7.11.24]
MAPK12 (118714740): mitogen-activated protein kinase 12 [K04441; EC 2.7.11.24]
MAPK11 (118714741): mitogen-activated protein kinase 11 isoform X1 [K04441; EC 2.7.11.24]
JUN (118722794): transcription factor AP-1 [K04448]
MAP3K14 (118726383): mitogen-activated protein kinase kinase kinase 14 isoform X1 [K04466; EC 2.7.11.25]
CHUK (118719404): inhibitor of nuclear factor kappa-B kinase subunit alpha isoform X1 [K04467; EC 2.7.11.10]
NFKBIA (118726764): NF-kappa-B inhibitor alpha [K04734]
RELA (118706879): transcription factor p65 isoform X1 [K04735]
CXCR2 (118709904): C-X-C chemokine receptor type 2 [K05050]
MET (118711705): hepatocyte growth factor receptor isoform X1 [K05099; EC 2.7.10.1]
118705328: C-X-C motif chemokine 1/2/3 [K05505]
TJP1 (118717020): tight junction protein ZO-1 isoform X1 [K05701]
SRC (118707487): proto-oncogene tyrosine-protein kinase Src isoform X1 [K05704; EC 2.7.10.2]
CSK (118728739): tyrosine-protein kinase CSK isoform X1 [K05728; EC 2.7.10.4]
GIT1 (118702499): G protein-coupled receptor kinase interactor 1 [K05737]
LYN (118718271): tyrosine-protein kinase Lyn isoform X1 [K05854; EC 2.7.10.2]
PLCG2 (118720533): 1-phosphatidylinositol 4,5-bisphosphate phosphodiesterase gamma-2 isoform X1 [K05859; EC 3.1.4.11]
ADAM17 (118715935): disintegrin and metalloproteinase domain-containing protein 17 isoform X1 [K06059; EC 3.4.24.86]
F11R (118716902): junctional adhesion molecule 1 [K06089]
ADAM10 (118720561): disintegrin and metalloproteinase domain-containing protein 10 isoform X1 [K06704; EC 3.4.24.81]
JAM2 (118722663): junctional adhesion molecule 2 [K06735]
JAM3 (118725725): junctional adhesion molecule 3 [K06785]
118720082: junctional adhesion molecule 4 [K06786]
IGSF5 (118724866): junctional adhesion molecule 4 [K06786]
IKBKB (118728482): inhibitor of nuclear factor kappa-B kinase subunit beta isoform X1 [K07209; EC 2.7.11.10]
IKBKG (118706407): NF-kappa-B essential modulator isoform X1 [K07210]
PTPN11 (118725234): tyrosine-protein phosphatase non-receptor type 11 isoform X1 [K07293; EC 3.1.3.48]
PTPRZ1 (118712026): receptor-type tyrosine-protein phosphatase zeta isoform X1 [K08114; EC 3.1.3.48]
HBEGF (118711649): heparin-binding EGF-like growth factor [K08523]
NOD1 (118727809): nucleotide-binding oligomerization domain-containing protein 1 [K08727]
CXCL8 (118709059): interleukin-8 [K10030]
CCL5 (118726321): C-C motif chemokine 5 [K12499]
